A KEGG organism pathway
Organism: Leptinotarsa decemlineata (Colorado potato beetle) (Eukaryotes > Animals > Insects > Coleoptera)
Derived from the reference map by orthology, which does not show that the pathway is active here.

## Genes
111504333: ATP-binding cassette sub-family A member 3-like [K05643]
111510619: ATP-binding cassette sub-family A member 3-like [K05643]
111511812: ATP-binding cassette sub-family A member 3-like [K05643]
111510344: ATP-binding cassette sub-family A member 5-like [K05648]
111505971: ATP-binding cassette sub-family B member 8, mitochondrial-like isoform X1 [K05655]
111517268: ATP-binding cassette sub-family B member 10, mitochondrial-like [K05657]
Mdr50 (111510069): multidrug resistance protein 1B-like [K05658; EC 7.6.2.2]
111510198: multidrug resistance protein homolog 49-like [K05658; EC 7.6.2.2]
111515852: multidrug resistance protein homolog 49-like [K05658; EC 7.6.2.2]
Hmt-1 (111506177): ATP-binding cassette sub-family B member 6, mitochondrial [K05661]
ABCB7 (111513050): ATP-binding cassette sub-family B member 7, mitochondrial-like [K05662]
MRP (111514843): multidrug resistance-associated protein 1-like [K05665; EC 7.6.2.3]
111502146: probable multidrug resistance-associated protein lethal(2)03659 isoform X1 [K05673]
111502194: multidrug resistance-associated protein 4-like [K05673]
111502764: probable multidrug resistance-associated protein lethal(2)03659 [K05673]
111502767: multidrug resistance-associated protein 4-like [K05673]
111502768: probable multidrug resistance-associated protein lethal(2)03659 [K05673]
111503007: multidrug resistance-associated protein 4-like [K05673]
111503433: probable multidrug resistance-associated protein lethal(2)03659 [K05673]
111503888: probable multidrug resistance-associated protein lethal(2)03659 [K05673]
111503889: probable multidrug resistance-associated protein lethal(2)03659 isoform X1 [K05673]
111504023: probable multidrug resistance-associated protein lethal(2)03659 isoform X1 [K05673]
111504628: probable multidrug resistance-associated protein lethal(2)03659 [K05673]
111504969: probable multidrug resistance-associated protein lethal(2)03659 [K05673]
111505667: probable multidrug resistance-associated protein lethal(2)03659 [K05673]
111507849: multidrug resistance-associated protein 4-like [K05673]
111507850: probable multidrug resistance-associated protein lethal(2)03659 [K05673]
111507851: multidrug resistance-associated protein 4-like [K05673]
111508814: probable multidrug resistance-associated protein lethal(2)03659 [K05673]
111509685: LOW QUALITY PROTEIN: multidrug resistance-associated protein 4-like [K05673]
111509839: probable multidrug resistance-associated protein lethal(2)03659 [K05673]
111510261: multidrug resistance-associated protein 4-like [K05673]
111511378: probable multidrug resistance-associated protein lethal(2)03659 [K05673]
111511982: probable multidrug resistance-associated protein lethal(2)03659 isoform X1 [K05673]
111512003: multidrug resistance-associated protein 4-like [K05673]
111512024: multidrug resistance-associated protein 4-like [K05673]
111512025: multidrug resistance-associated protein 4-like [K05673]
111512412: multidrug resistance-associated protein 4-like [K05673]
111512413: probable multidrug resistance-associated protein lethal(2)03659 [K05673]
111512443: multidrug resistance-associated protein 4-like [K05673]
111512583: probable multidrug resistance-associated protein lethal(2)03659 isoform X1 [K05673]
111512598: probable multidrug resistance-associated protein lethal(2)03659 [K05673]
111512607: probable multidrug resistance-associated protein lethal(2)03659 [K05673]
111512693: multidrug resistance-associated protein 4-like [K05673]
111513681: multidrug resistance-associated protein 4-like [K05673]
111514902: multidrug resistance-associated protein 4-like isoform X1 [K05673]
111515174: probable multidrug resistance-associated protein lethal(2)03659 [K05673]
111515228: multidrug resistance-associated protein 4-like [K05673]
111515719: multidrug resistance-associated protein 4-like [K05673]
111516223: multidrug resistance-associated protein 4-like [K05673]
111516782: multidrug resistance-associated protein 4-like [K05673]
111517473: multidrug resistance-associated protein 4-like isoform X1 [K05673]
111503985: multidrug resistance-associated protein 7 [K05674]
ABCD (111507644): ATP-binding cassette sub-family D member 2 [K05676; EC 7.6.2.4]
Pmp70 (111501970): ATP-binding cassette sub-family D member 3 [K05677; EC 7.6.2.4]
Atet (111501878): ATP-binding cassette sub-family G member 4 [K05679]
111506756: ATP-binding cassette sub-family G member 1 [K05679]
111508040: ATP-binding cassette sub-family G member 4-like [K05679]
111510591: ATP-binding cassette sub-family G member 1-like [K05679]
111510979: ATP-binding cassette sub-family G member 1-like isoform X1 [K05679]
111514950: ATP-binding cassette sub-family G member 4 [K05679]
111515953: ATP-binding cassette sub-family G member 4-like [K05680]
E23 (111506226): ABC transporter G family member 21 [K05681]
111514691: ATP-binding cassette sub-family G member 5 [K05683]
111512477: ATP-binding cassette sub-family G member 8-like [K05684]

This pathway is ABC transporters - Leptinotarsa decemlineata (Colorado potato beetle).
KEGG pathway ldc02010
Class: Environmental Information Processing > Membrane transport
